Selenocysteinyl-tRNA(Sec) biosynthesis in Lacticaseibacillus thailandensis DSM 22698 = JCM 13996

Class: Aminoacyl-tRNA biosynthesis. Proteins placed by automatic annotation (unreviewed entries).

Sub-pathway: L-seryl-tRNA(Sec) from L-serine and tRNA(Sec)
Step 1 of 1: serine--tRNA ligase (EC 6.1.1.11). Genes: serS (FD19_GL000826, A0A0R2C6K5)
  tRNA(Ser) + L-serine + ATP = L-seryl-tRNA(Ser) + AMP + diphosphate + H(+) [RHEA:12292]
  tRNA(Sec) + L-serine + ATP = L-seryl-tRNA(Sec) + AMP + diphosphate + H(+) [RHEA:42580]
